Pathway: Carbon fixation pathways in prokaryotes - Brucella ovis
KEGG pathway bov00720
Organism: Brucella ovis (Prokaryotes > Bacteria > Alphaproteobacteria > Brucella)
The steps and any description are KEGG's general ones. This genome's genes are matched to them by orthology.
Class: Metabolism > Energy metabolism

## Reductive citrate cycle (Arnon-Buchanan cycle) (module M00173, partly present)
Step 1: Acetyl-CoA => Pyruvate. Reaction R01196 or R10866. No gene is listed for this step.
Step 2: Pyruvate => Phosphoenolpyruvate. ATP + Pyruvate + Orthophosphate <=> AMP + Phosphoenolpyruvate + Diphosphate (R00206, EC 2.7.9.1). Catalysed by pyruvate, orthophosphate dikinase: ppdK (BOV_0503).
Step 3: Phosphoenolpyruvate => Oxaloacetate. Reaction R00345. No gene is listed for this step.
  Alternative to steps 2-3: Pyruvate => Oxaloacetate. ATP + Pyruvate + HCO3- <=> ADP + Orthophosphate + Oxaloacetate (R00344, EC 6.4.1.1). Catalysed by pyruvate carboxylase: pyc (BOV_1716).
Step 4: Oxaloacetate => (S)-Malate. (S)-Malate + NAD+ <=> Oxaloacetate + NADH + H+ (R00342, EC 1.1.1.37). Catalysed by malate dehydrogenase: mdh (BOV_1856).
Step 5: (S)-Malate <=> Fumarate. (S)-Malate <=> Fumarate + H2O (R01082, EC 4.2.1.2). Catalysed by fumarate hydratase, class I: fumB (BOV_0951); fumarate hydratase, class II: fumC (BOV_A0174).
Step 6: Fumarate <=> Succinate. Quinone + Succinate <=> Hydroquinone + Fumarate (R02164, EC 1.3.5.1). Catalysed by succinate dehydrogenase flavoprotein subunit: sdhA (BOV_1830); succinate dehydrogenase iron-sulfur subunit: sdhB (BOV_1829); succinate dehydrogenase cytochrome b subunit: BOV_1832; succinate dehydrogenase membrane anchor subunit: sdhD (BOV_1831).
Step 7: Succinate => Succinyl-CoA. ATP + Succinate + CoA <=> ADP + Orthophosphate + Succinyl-CoA (R00405, EC 6.2.1.5). Catalysed by succinyl-CoA synthetase alpha subunit: sucD (BOV_1853); succinyl-CoA synthetase beta subunit: sucC (BOV_1855).
Step 8: Succinyl-CoA => 2-Oxoglutarate. Reaction R01197. No gene is listed for this step.
Step 9: 2-Oxoglutarate => Isocitrate. Isocitrate + NADP+ <=> 2-Oxoglutarate + CO2 + NADPH + H+ (R00267, EC 1.1.1.42). Catalysed by isocitrate dehydrogenase: BOV_1161.
Step 10: Isocitrate => cis-Aconitate. Isocitrate <=> cis-Aconitate + H2O (R01900, EC 4.2.1.3). Catalysed by aconitate hydratase: acnA (BOV_0091).
Step 11: cis-Aconitate => Citrate. Citrate <=> cis-Aconitate + H2O (R01325, EC 4.2.1.3). Catalysed by aconitate hydratase: acnA.
Step 12: Citrate => (3S)-Citryl-CoA. Reaction R01322. No gene is listed for this step.
Step 13: (3S)-Citryl-CoA => Oxaloacetate + Acetyl-CoA. Reaction R00354. No gene is listed for this step.

## Further reactions
  Acetyl-CoA => Malonyl-CoA. ATP + Acetyl-CoA + HCO3- <=> ADP + Orthophosphate + Malonyl-CoA (R00742, EC 6.4.1.2). Catalysed by acetyl-CoA carboxylase, biotin carboxylase subunit: accC (BOV_0902); acetyl-CoA carboxylase carboxyl transferase subunit alpha: accA (BOV_1954); acetyl-CoA carboxylase carboxyl transferase subunit beta: accD (BOV_2023); acetyl-CoA carboxylase biotin carboxyl carrier protein: accB (BOV_0903).
  (S)-Methylmalonyl-CoA => (R)-Methylmalonyl-CoA. (R)-Methylmalonyl-CoA <=> (S)-Methylmalonyl-CoA (R02765, EC 5.1.99.1). Catalysed by methylmalonyl-CoA/ethylmalonyl-CoA epimerase: mce (BOV_0813).
  3-Methylfumaryl-CoA => (3S)-Citramalyl-CoA. 3-Methylfumaryl-CoA + H2O <=> (3S)-Citramalyl-CoA (R09282, EC 4.2.1.153). Catalysed by 3-methylfumaryl-CoA hydratase: BOV_A0148.
  Acetoacetyl-CoA => Acetyl-CoA. 2 Acetyl-CoA <=> CoA + Acetoacetyl-CoA (R00238, EC 2.3.1.9). Catalysed by acetyl-CoA C-acetyltransferase: phbA-1 (BOV_1707), BOV_A0392, BOV_A0745.
  10-Formyltetrahydrofolate => 5,10-Methenyltetrahydrofolate. 5,10-Methenyltetrahydrofolate + H2O <=> 10-Formyltetrahydrofolate + H+ (R01655, EC 3.5.4.9). Catalysed by methylenetetrahydrofolate dehydrogenase (NADP+) / methenyltetrahydrofolate cyclohydrolase: folD (BOV_A0731).
  5,10-Methenyltetrahydrofolate => 5,10-Methylenetetrahydrofolate. 5,10-Methylenetetrahydrofolate + NADP+ <=> 5,10-Methenyltetrahydrofolate + NADPH (R01220, EC 1.5.1.5). Catalysed by methylenetetrahydrofolate dehydrogenase (NADP+) / methenyltetrahydrofolate cyclohydrolase: folD.
  5,10-Methylenetetrahydrofolate => 5-Methyltetrahydrofolate. 5-Methyltetrahydrofolate + NAD+ <=> 5,10-Methylenetetrahydrofolate + NADH + H+ (R07168, EC 1.5.1.54). Catalysed by methylenetetrahydrofolate reductase (NADH): metF (BOV_1406).
  Acetyl phosphate <=> Acetate. ATP + Acetate <=> ADP + Acetyl phosphate (R00315, EC 2.7.2.1). Catalysed by acetate kinase: ackA (BOV_A0334).
  Acetate => Acetyl-CoA. ATP + Acetate + CoA <=> AMP + Diphosphate + Acetyl-CoA (R00235, EC 6.2.1.1). Catalysed by acetyl-CoA synthetase: acsA (BOV_1744).
